Cholesterol metabolism in Lactobacillus ultunensis DSM 16047
Subsystem of AGORA2 Lactobacillus ultunensis DSM 16047, a genome-scale metabolic model of Lactobacillus ultunensis DSM 16047, version 2.01. It holds 3 reactions and 2 genes.
Reactions are grouped by the subsystem they have in other AGORA2 strains.

1. Dimethylallyltranstransferase (DMATT), EC 2.5.1.1
   Dimethylallyl diphosphate + Isopentenyl diphosphate → Geranyl diphosphate + Diphosphate  (cytoplasm)
   Genes: 525365.3.peg.1179 or 525365.3.peg.88

2. Geranyltranstransferase (GRTT), EC 2.5.1.10
   Geranyl diphosphate + Isopentenyl diphosphate → Farnesyl diphosphate + Diphosphate  (cytoplasm)
   Genes: 525365.3.peg.1179 or 525365.3.peg.88

3. (R)-Mevalonate:NADP+ Oxidoreductase (Coa Acylating) (r0488), EC 1.1.1.34
   CoA + (R)-mevalonate + 2 NADP+ ⇌ 2 H+ + Hydroxymethylglutaryl-CoA + 2 NADPH  (cytoplasm)